# Pantothenate and CoA biosynthesis - Vibrio harveyi
KEGG pathway vhr00770
Organism: Vibrio harveyi (Prokaryotes > Bacteria > other Gammaproteobacteria > Vibrio)
The steps and any description are KEGG's general ones. This genome's genes are matched to them by orthology.
Class: Metabolism > Metabolism of cofactors and vitamins

[Coenzyme A biosynthesis, pantothenate => CoA (module M00120, complete in this genome)]
1) Pantothenate => D-4'-Phosphopantothenate. ATP + Pantothenate <=> ADP + D-4'-Phosphopantothenate (R03018, EC 2.7.1.33). Catalysed by type I pantothenate kinase: AL538_08715.
2) D-4'-Phosphopantothenate => (R)-4'-Phosphopantothenoyl-L-cysteine. CTP + D-4'-Phosphopantothenate + L-Cysteine <=> CMP + Diphosphate + (R)-4'-Phosphopantothenoyl-L-cysteine (R04231, EC 6.3.2.5). Catalysed by phosphopantothenoylcysteine decarboxylase / phosphopantothenate---cysteine ligase: coaBC (AL538_10510).
3) (R)-4'-Phosphopantothenoyl-L-cysteine => Pantetheine 4'-phosphate. (R)-4'-Phosphopantothenoyl-L-cysteine <=> Pantetheine 4'-phosphate + CO2 (R03269, EC 4.1.1.36). Catalysed by phosphopantothenoylcysteine decarboxylase / phosphopantothenate---cysteine ligase: coaBC.
4) Pantetheine 4'-phosphate <=> Dephospho-CoA. ATP + Pantetheine 4'-phosphate <=> Diphosphate + Dephospho-CoA (R03035, EC 2.7.7.3). Catalysed by pantetheine-phosphate adenylyltransferase: AL538_10550.
5) Dephospho-CoA => CoA. ATP + Dephospho-CoA <=> ADP + CoA (R00130, EC 2.7.1.24). Catalysed by dephospho-CoA kinase: AL538_06525.

[Pantothenate biosynthesis, valine/L-aspartate => pantothenate (module M00119, partly present)]
1) L-Valine <=> 3-Methyl-2-oxobutanoic acid. L-Valine + 2-Oxoglutarate <=> 3-Methyl-2-oxobutanoic acid + L-Glutamate (R01214, EC 2.6.1.42). Catalysed by branched-chain amino acid aminotransferase: AL538_09545.
2) 3-Methyl-2-oxobutanoic acid => 2-Dehydropantoate. 5,10-Methylenetetrahydrofolate + 3-Methyl-2-oxobutanoic acid + H2O <=> Tetrahydrofolate + 2-Dehydropantoate (R01226, EC 2.1.2.11). Catalysed by 3-methyl-2-oxobutanoate hydroxymethyltransferase: panB (AL538_06425).
3) 2-Dehydropantoate <=> (R)-Pantoate. (R)-Pantoate + NADP+ <=> 2-Dehydropantoate + NADPH + H+ (R02472, EC 1.1.1.169). Catalysed by 2-dehydropantoate 2-reductase: AL538_05725.
4) New starting compound: L-Aspartate => beta-Alanine. L-Aspartate <=> beta-Alanine + CO2 (R00489, EC 4.1.1.11). Catalysed by aspartate 1-decarboxylase: panP (AL538_16295).
5) (R)-Pantoate + beta-Alanine => Pantothenate. ATP + (R)-Pantoate + beta-Alanine <=> AMP + Diphosphate + Pantothenate (R02473, EC 6.3.2.1). Catalysed by pantoate--beta-alanine ligase: AL538_06430.

[Further reactions]
- Pantetheine 4'-phosphate <=> Dephospho-CoA. Dephospho-CoA + H2O <=> Pantetheine 4'-phosphate + AMP (R03036, EC 3.6.1.9). Catalysed by nucleoside triphosphate diphosphatase: AL538_06755.
- CoA + Apo-[acyl-carrier protein] => Acyl-carrier protein + Adenosine 3',5'-bisphosphate. CoA + Apo-[acyl-carrier protein] <=> Adenosine 3',5'-bisphosphate + Acyl-carrier protein (R01625, EC 2.7.8.7). Catalysed by holo-[acyl-carrier protein] synthase: AL538_06775.
- Acyl-carrier protein => Pantetheine 4'-phosphate + Apo-[acyl-carrier protein]. Acyl-carrier protein + H2O <=> Pantetheine 4'-phosphate + Apo-[acyl-carrier protein] (R01623, EC 3.1.4.14). Catalysed by acyl carrier protein phosphodiesterase: AL538_24040.
- Pyruvate => (S)-2-Acetolactate. (S)-2-Acetolactate + CO2 <=> 2 Pyruvate (R00226, EC 2.2.1.6). Catalysed by acetolactate synthase I/II/III large subunit: AL538_09535, AL538_11270; acetolactate synthase I/III small subunit: AL538_11275; acetolactate synthase II small subunit: AL538_09540.
- (S)-2-Acetolactate => (R)-2,3-Dihydroxy-3-methylbutanoate. (R)-2,3-Dihydroxy-3-methylbutanoate + NADP+ <=> (S)-2-Acetolactate + NADPH + H+ (R04439, EC 1.1.1.86). Catalysed by ketol-acid reductoisomerase: AL538_09830.
- (R)-2,3-Dihydroxy-3-methylbutanoate => 3-Methyl-2-oxobutanoic acid. (R)-2,3-Dihydroxy-3-methylbutanoate <=> 3-Methyl-2-oxobutanoic acid + H2O (R04441, EC 4.2.1.9). Catalysed by dihydroxy-acid dehydratase: AL538_09550.
- Pantetheine => Pantetheine 4'-phosphate. ATP + Pantetheine <=> ADP + Pantetheine 4'-phosphate (R02971, EC 2.7.1.33). Catalysed by type I pantothenate kinase: AL538_08715.
- N-((R)-Pantothenoyl)-L-cysteine => (R)-4'-Phosphopantothenoyl-L-cysteine. ATP + N-((R)-Pantothenoyl)-L-cysteine <=> ADP + (R)-4'-Phosphopantothenoyl-L-cysteine (R04391, EC 2.7.1.33). Catalysed by type I pantothenate kinase: AL538_08715.

[Modules complete in this genome]
- Valine/isoleucine biosynthesis, pyruvate => valine / 2-oxobutanoate => isoleucine (M00019)
- Coenzyme A biosynthesis, pantothenate => CoA (M00120)
